# Valine, leucine and isoleucine biosynthesis - Prosthecochloris aestuarii
KEGG pathway paa00290
Organism: Prosthecochloris aestuarii (Prokaryotes > Bacteria > Chlorobiota > Prosthecochloris)
The steps and any description are KEGG's general ones. This genome's genes are matched to them by orthology.
Class: Metabolism > Amino acid metabolism

## Valine/isoleucine biosynthesis, pyruvate => valine / 2-oxobutanoate => isoleucine (module M00019, complete in this genome)
(1) Pyruvate => (S)-2-Acetolactate. (S)-2-Acetolactate + CO2 <=> 2 Pyruvate (R00226, EC 2.2.1.6). Catalysed by acetolactate synthase I/II/III large subunit: Paes_0743; acetolactate synthase I/III small subunit: Paes_0742.
(2) (S)-2-Acetolactate <=> 3-Hydroxy-3-methyl-2-oxobutanoic acid (R05071, EC 1.1.1.86). Catalysed by ketol-acid reductoisomerase: Paes_0741.
(3) 3-Hydroxy-3-methyl-2-oxobutanoic acid <=> (R)-2,3-Dihydroxy-3-methylbutanoate. (R)-2,3-Dihydroxy-3-methylbutanoate + NADP+ <=> 3-Hydroxy-3-methyl-2-oxobutanoic acid + NADPH + H+ (R04440, EC 1.1.1.86). Catalysed by ketol-acid reductoisomerase: Paes_0741.
- Alternative to steps 2-3: (S)-2-Acetolactate => (R)-2,3-Dihydroxy-3-methylbutanoate. (R)-2,3-Dihydroxy-3-methylbutanoate + NADP+ <=> (S)-2-Acetolactate + NADPH + H+ (R04439, EC 1.1.1.86). Catalysed by ketol-acid reductoisomerase: Paes_0741.
(4) (R)-2,3-Dihydroxy-3-methylbutanoate => 3-Methyl-2-oxobutanoic acid. (R)-2,3-Dihydroxy-3-methylbutanoate <=> 3-Methyl-2-oxobutanoic acid + H2O (R04441, EC 4.2.1.9). Catalysed by dihydroxy-acid dehydratase: Paes_0744.
(5) 3-Methyl-2-oxobutanoic acid => L-Valine. L-Valine + 2-Oxoglutarate <=> 3-Methyl-2-oxobutanoic acid + L-Glutamate (R01214, EC 2.6.1.42). Catalysed by branched-chain amino acid aminotransferase: Paes_0549.
(6) New starting compound: 2-Oxobutanoate => (S)-2-Aceto-2-hydroxybutanoate. Pyruvate + 2-Oxobutanoate <=> (S)-2-Aceto-2-hydroxybutanoate + CO2 (R08648, EC 2.2.1.6). Catalysed by acetolactate synthase I/II/III large subunit: Paes_0743; acetolactate synthase I/III small subunit: Paes_0742.
(7) (S)-2-Aceto-2-hydroxybutanoate <=> (R)-3-Hydroxy-3-methyl-2-oxopentanoate (R05069, EC 1.1.1.86). Catalysed by ketol-acid reductoisomerase: Paes_0741.
(8) (R)-3-Hydroxy-3-methyl-2-oxopentanoate <=> (R)-2,3-Dihydroxy-3-methylpentanoate. (R)-2,3-Dihydroxy-3-methylpentanoate + NADP+ <=> (R)-3-Hydroxy-3-methyl-2-oxopentanoate + NADPH + H+ (R05068, EC 1.1.1.86). Catalysed by ketol-acid reductoisomerase: Paes_0741.
(9) (R)-2,3-Dihydroxy-3-methylpentanoate => (S)-3-Methyl-2-oxopentanoic acid. (R)-2,3-Dihydroxy-3-methylpentanoate <=> (S)-3-Methyl-2-oxopentanoic acid + H2O (R05070, EC 4.2.1.9). Catalysed by dihydroxy-acid dehydratase: Paes_0744.
(10) (S)-3-Methyl-2-oxopentanoic acid => L-Isoleucine. L-Isoleucine + 2-Oxoglutarate <=> (S)-3-Methyl-2-oxopentanoic acid + L-Glutamate (R02199, EC 2.6.1.42). Catalysed by branched-chain amino acid aminotransferase: Paes_0549.

## Leucine biosynthesis, 2-oxoisovalerate => 2-oxoisocaproate (module M00432, complete in this genome)
(1) 3-Methyl-2-oxobutanoic acid + Acetyl-CoA => alpha-Isopropylmalate. alpha-Isopropylmalate + CoA <=> Acetyl-CoA + 3-Methyl-2-oxobutanoic acid + H2O (R01213, EC 2.3.3.13). Catalysed by 2-isopropylmalate synthase: Paes_0183, Paes_0736, Paes_0739.
(2) alpha-Isopropylmalate <=> (2R,3S)-3-Isopropylmalate. alpha-Isopropylmalate <=> 2-Isopropylmaleate + H2O (R03968, EC 4.2.1.33). Catalysed by 3-isopropylmalate/(R)-2-methylmalate dehydratase large subunit: Paes_0738; 3-isopropylmalate/(R)-2-methylmalate dehydratase small subunit: Paes_0737. Then: (2R,3S)-3-Isopropylmalate <=> 2-Isopropylmaleate + H2O (R04001, EC 4.2.1.33). Catalysed by 3-isopropylmalate/(R)-2-methylmalate dehydratase large subunit: Paes_0738; 3-isopropylmalate/(R)-2-methylmalate dehydratase small subunit: Paes_0737.
(3) (2R,3S)-3-Isopropylmalate => 4-Methyl-2-oxopentanoate. (2R,3S)-3-Isopropylmalate + NAD+ <=> (2S)-2-Isopropyl-3-oxosuccinate + NADH + H+ (R04426, EC 1.1.1.85). Catalysed by 3-isopropylmalate dehydrogenase: Paes_0740. Then: 4-Methyl-2-oxopentanoate + CO2 <=> (2S)-2-Isopropyl-3-oxosuccinate (R01652). Non-enzymatic.

## Isoleucine biosynthesis, pyruvate => 2-oxobutanoate (module M00535, partly present)
(1) Pyruvate => (R)-2-Methylmalate. Reaction R07399. No gene is listed for this step.
(2) (R)-2-Methylmalate => 2-Methylmaleate. (R)-2-Methylmalate <=> 2-Methylmaleate + H2O (R03896, EC 4.2.1.35). Catalysed by 3-isopropylmalate/(R)-2-methylmalate dehydratase large subunit: Paes_0738; 3-isopropylmalate/(R)-2-methylmalate dehydratase small subunit: Paes_0737.
(3) 2-Methylmaleate => D-erythro-3-Methylmalate. 2-Methylmaleate + H2O <=> D-erythro-3-Methylmalate (R03898, EC 4.2.1.35). Catalysed by 3-isopropylmalate/(R)-2-methylmalate dehydratase large subunit: Paes_0738; 3-isopropylmalate/(R)-2-methylmalate dehydratase small subunit: Paes_0737.
(4) D-erythro-3-Methylmalate => 2-Oxobutanoate. 2-Oxobutanoate + CO2 + NADH + H+ <=> D-erythro-3-Methylmalate + NAD+ (R00994, EC 1.1.1.85). Catalysed by 3-isopropylmalate dehydrogenase: Paes_0740.

## Further reactions
- 3-Methyl-2-oxobutanoic acid <=> L-Valine. L-Valine + Pyruvate <=> 3-Methyl-2-oxobutanoic acid + L-Alanine (R01215, EC 2.6.1.66). Catalysed by alanine-synthesizing transaminase: Paes_1660.
- L-Leucine <=> 4-Methyl-2-oxopentanoate. L-Leucine + 2-Oxoglutarate <=> 4-Methyl-2-oxopentanoate + L-Glutamate (R01090, EC 2.6.1.42). Catalysed by branched-chain amino acid aminotransferase: Paes_0549.

## Modules complete in this genome
- Valine/isoleucine biosynthesis, pyruvate => valine / 2-oxobutanoate => isoleucine (M00019)
- Leucine biosynthesis, 2-oxoisovalerate => 2-oxoisocaproate (M00432)
